Septin1
Organism: Mus musculus (translated from human by orthology)
Evidence: text mining, prediction, high-throughput screens or automatic expansion of pathway diagrams; not curated as such by hand
Identifier: P42209
Protein name: Septin-1

Text-mined or predicted regulation:
1. Transcription factors without a cited paper, each regulates transcription of Septin1: Ets1, Fos, Hnf4a [PAZAR, DoRothEA confidence D]; Nr2c2 [ReMap, DoRothEA confidence D]